4 hydroxyphenylacetate catabolism in Moorea producens PAL 8 15 08 1
Subsystem of EMBL GEMs Moorea producens PAL 8 15 08 1, a genome-scale metabolic model of Moorea producens PAL 8 15 08 1. It holds 5 reactions and 1 gene.
The model file names no subsystems; reactions are grouped by the subsystem or pathway that their identifiers have in BiGG, VMH, KEGG or MetaCyc, so a group may be only a fragment of its pathway.

reaction | equation | compartment | EC | gene rule | PMID
4 hydroxyphenylacetate 3 monooxygenase FADH2 | FADH2 + O2 + 4-Hydroxyphenylacetate => FAD + H2O + 3-4-Dihydroxyphenylacetate | cytosol | 1.14.14.9 | - | -
3 4 dihydroxyphenylacetate 2 3 dioxygenase | O2 + 3-4-Dihydroxyphenylacetate => H+ + 2-Hydroxy-5-carboxymethylmuconate-Semialdehyde | cytosol | 1.13.11.15 | - | -
4 carboxy 2 hydroxymuconate 6 semialdehyde dehydrogenase | H2O + NAD+ + 2-Hydroxy-5-carboxymethylmuconate-Semialdehyde => 2 H+ + NADH + 5-Carboxymethyl-2-hydroxymuconate | cytosol | 1.2.1.60 | - | -
5 carboxymethyl 2 hydroxymuconate delta isomerase | 5-Carboxymethyl-2-hydroxymuconate => 5-Carboxy-2-oxohept-3-enedioate | cytosol | 5.3.3.10 | - | -
5 carboxy 2 oxohept 3 enedioate decarboxylation | H+ + 5-Carboxy-2-oxohept-3-enedioate => CO2 + 2-Hydroxyhepta-2-4-dienedioate | cytosol | - | WP_070395773.1 | -